# RNA processing > messenger ribonucleoparticle (mRNP) export > TREX/THO mRNP trafficking complex > THO subcomplex > component THOC3/Tex1

Organism: Punica granatum
Source: MapMan bin assignment (PLAZA 5.0)

Genes assigned to this bin (1):
- PGR083G0512

Identifier: 16.10.1.1.3
Parent bin: RNA processing > messenger ribonucleoparticle (mRNP) export > TREX/THO mRNP trafficking complex > THO subcomplex
